FoF1-type ATP synthase in Pediococcus claussenii ATCC BAA-344

Genome GCF_000237995.1 (Bacilli); 8 of 12 orthologous groups present.

- AtpA, FoF1-type ATP synthase, alpha subunit (COG0056; EC 7.1.2.2): PECL_RS03175 (WP_014215154.1, 507 aa)
  ATP + H2O + 4 H(+)(in) = ADP + phosphate + 5 H(+)(out)
- AtpD, FoF1-type ATP synthase, beta subunit (COG0055; EC 7.1.2.2): PECL_RS03185 (WP_014215156.1, 470 aa)
  ATP + H2O + 4 H(+)(in) = ADP + phosphate + 5 H(+)(out)
- AtpG, FoF1-type ATP synthase, gamma subunit (COG0224; EC 7.1.2.2): PECL_RS03180 (WP_014215155.1, 310 aa)
  ATP + H2O + 4 H(+)(in) = ADP + phosphate + 5 H(+)(out)
- AtpH, FoF1-type ATP synthase, delta subunit (COG0712; EC 7.1.2.2): PECL_RS03170 (WP_014215153.1, 180 aa)
  ATP + H2O + 4 H(+)(in) = ADP + phosphate + 5 H(+)(out)
- AtpC, FoF1-type ATP synthase, epsilon subunit (COG0355; EC 7.1.2.2): PECL_RS03190 (WP_014215157.1, 139 aa)
  ATP + H2O + 4 H(+)(in) = ADP + phosphate + 5 H(+)(out)
- AtpB, FoF1-type ATP synthase, membrane subunit a (COG0356; EC 7.1.2.2): PECL_RS03155 (WP_014215150.1, 239 aa)
  ATP + H2O + 4 H(+)(in) = ADP + phosphate + 5 H(+)(out)
- AtpF, FoF1-type ATP synthase, membrane subunit b or b' (COG0711; EC 7.1.2.2): PECL_RS03165 (WP_014215152.1, 172 aa)
  ATP + H2O + 4 H(+)(in) = ADP + phosphate + 5 H(+)(out)
- AtpE, FoF1-type ATP synthase, membrane subunit c/Archaeal/vacuolar-type H+-ATPase, subunit K (COG0636; EC 7.1.2.2): PECL_RS03160 (WP_014215151.1, 70 aa)
  ATP + H2O + 4 H(+)(in) = ADP + phosphate + 5 H(+)(out)
Not found in this genome: AtpI (COG3312), AtpZ (COG5336), Atp1 (COG5756), AtpR (COG5757)
